A KEGG organism pathway
Organism: Methanocella conradii (Prokaryotes > Archaea > Methanobacteriota > Methanocella)
Projected from a reference pathway through KEGG orthologs, so not all of it need apply to this organism.

## Genes
Mtc_1739: putative RNA-binding protein [K07573]
Mtc_0867: RNA-binding protein Rrp4 and related protein [K03679]
Mtc_0865: RNase PH-related exoribonuclease [K12589]
Mtc_0866: archaeal exosome-like complex exonuclease 1 [K11600]
Mtc_1786: Small nuclear ribonucleoprotein, LSM family [K12624]
eno-1 (Mtc_0096): phosphopyruvate hydratase [K01689; EC 4.2.1.11]
eno-2 (Mtc_2280): phosphopyruvate hydratase [K01689; EC 4.2.1.11]
Mtc_0266: Exoribonuclease R [K12573; EC 3.1.13.1]
Mtc_1998: Superfamily II DNA and RNA helicase [K05592; EC 5.6.2.7]
Mtc_1817: putative hydrolase of the metallo-beta-lactamase superfamily [K12574; EC 3.1.-.-]
Mtc_2286: putative hydrolase of the metallo-beta-lactamase superfamily [K12574; EC 3.1.-.-]
pfkA-1 (Mtc_1593): 6-phosphofructokinase [K00850; EC 2.7.1.11]
dnaK (Mtc_1154): chaperone protein DnaK [K04043]

The pathway described above: RNA degradation - Methanocella conradii
KEGG pathway mez03018
Class: Genetic Information Processing > Folding, sorting and degradation
